Dimethylallyl diphosphate biosynthesis in Vasconcelosia minhoensis LEGE 07310

Class: Isoprenoid biosynthesis. Proteins placed by automatic annotation (unreviewed entries).

Sub-pathway: dimethylallyl diphosphate from (2E)-4-hydroxy-3-methylbutenyl diphosphate
Step 1 of 1: 4-hydroxy-3-methylbut-2-enyl diphosphate reductase (EC 1.17.7.4). Genes: ispH (IQ241_24120, A0A8J7AJQ5)
  isopentenyl diphosphate + 2 oxidized [2Fe-2S]-[ferredoxin] + H2O = (2E)-4-hydroxy-3-methylbut-2-enyl diphosphate + 2 reduced [2Fe-2S]-[ferredoxin] + 2 H(+) [RHEA:24488]
  dimethylallyl diphosphate + 2 oxidized [2Fe-2S]-[ferredoxin] + H2O = (2E)-4-hydroxy-3-methylbut-2-enyl diphosphate + 2 reduced [2Fe-2S]-[ferredoxin] + 2 H(+) [RHEA:24825]
